Proteasomal Pup-dependent pathway in Mycolicibacterium fallax

Class: Protein degradation. Proteins placed by automatic annotation (unreviewed entries).

Other members. Genes: AWC04_17185 (A0A1X1R4T6), pafA (AWC04_17245, A0A1X1R4U6), prcB (AWC04_17195, A0A1X1R4U9), prcA (AWC04_17200, A0A1X1R4V4), pup (AWC04_17190, A0A1X1R508)
